A KEGG organism pathway
Organism: Lysobacter soyae (Prokaryotes > Bacteria > other Gammaproteobacteria > Lysobacter)
Genes are placed on KEGG's reference pathway by orthology. The organism may not use every step.
Only part of this genome's gene assignments is listed here.

Reactions:
  Homogentisate => 4-Maleylacetoacetate. Homogentisate + Oxygen <=> 4-Maleylacetoacetate (R02519, EC 1.13.11.5). Catalysed by homogentisate 1,2-dioxygenase: hmgA (H8L67_09295).
  4-Maleylacetoacetate <=> 4-Fumarylacetoacetate (R03181, EC 5.2.1.2). Catalysed by maleylacetoacetate isomerase: maiA (H8L67_09205).

This pathway is Styrene degradation - Lysobacter soyae.
KEGG pathway lsy00643
Class: Metabolism > Xenobiotics biodegradation and metabolism
